Pathway: Pinene, camphor and geraniol degradation - Amycolatopsis sp. YIM 10
KEGG pathway amyy00907
Organism: Amycolatopsis sp. YIM 10 (Prokaryotes > Bacteria > Actinomycetota > Amycolatopsis)
Derived from the reference map by orthology, which does not show that the pathway is active here.
Class: Metabolism > Metabolism of terpenoids and polyketides

Reactions
* 3-Hydroxy-3-(4-methylpent-3-en-1-yl)glutaryl-CoA => 7-Methyl-3-oxo-6-octenoyl-CoA. 3-Hydroxy-3-(4-methylpent-3-en-1-yl)glutaryl-CoA <=> 7-Methyl-3-oxo-6-octenoyl-CoA + Acetate (R08090, EC 4.1.3.4). Catalysed by hydroxymethylglutaryl-CoA lyase: yngG3 (YIM_42825), yngG1 (YIM_29905), yngG2 (YIM_34835).
* 7-Methyl-3-oxo-6-octenoyl-CoA => 5-Methylhex-4-enoyl-CoA. 7-Methyl-3-oxo-6-octenoyl-CoA + CoA <=> 5-Methylhex-4-enoyl-CoA + Acetyl-CoA (R08091, EC 2.3.1.16). Catalysed by acetyl-CoA acyltransferase: pcaF (YIM_10125), paaJ2 (YIM_31060).
* (2E)-5-Methylhexa-2,4-dienoyl-CoA => 3-Hydroxy-5-methylhex-4-enoyl-CoA. (2E)-5-Methylhexa-2,4-dienoyl-CoA + H2O <=> 3-Hydroxy-5-methylhex-4-enoyl-CoA (R08093, EC 4.2.1.17). Catalysed by enoyl-CoA hydratase: YIM_44980, YIM_09170; 3-hydroxyacyl-CoA dehydrogenase / enoyl-CoA hydratase / 3-hydroxybutyryl-CoA epimerase: fadJ1 (YIM_05920).
* 3-Hydroxy-5-methylhex-4-enoyl-CoA => 5-Methyl-3-oxo-4-hexenoyl-CoA. 3-Hydroxy-5-methylhex-4-enoyl-CoA + NAD+ <=> 5-Methyl-3-oxo-4-hexenoyl-CoA + NADH + H+ (R08094, EC 1.1.1.35). Catalysed by 3-hydroxyacyl-CoA dehydrogenase / enoyl-CoA hydratase / 3-hydroxybutyryl-CoA epimerase: fadJ1.
* 5-Methyl-3-oxo-4-hexenoyl-CoA => 3-Methylcrotonyl-CoA. 5-Methyl-3-oxo-4-hexenoyl-CoA + CoA <=> 3-Methylcrotonyl-CoA + Acetyl-CoA (R08095, EC 2.3.1.16). Catalysed by acetyl-CoA acyltransferase: pcaF, paaJ2.
* cis-2-Methyl-5-isopropylhexa-2,5-dienoyl-CoA => 3-Hydroxy-2,6-dimethyl-5-methylene-heptanoyl-CoA. cis-2-Methyl-5-isopropylhexa-2,5-dienoyl-CoA + H2O <=> 3-Hydroxy-2,6-dimethyl-5-methylene-heptanoyl-CoA (R06411, EC 4.2.1.17). Catalysed by enoyl-CoA hydratase: YIM_44980, YIM_09170; 3-hydroxyacyl-CoA dehydrogenase / enoyl-CoA hydratase / 3-hydroxybutyryl-CoA epimerase: fadJ1.
* trans-2-Methyl-5-isopropylhexa-2,5-dienoyl-CoA => 3-Hydroxy-2,6-dimethyl-5-methylene-heptanoyl-CoA. trans-2-Methyl-5-isopropylhexa-2,5-dienoyl-CoA + H2O <=> 3-Hydroxy-2,6-dimethyl-5-methylene-heptanoyl-CoA (R06412, EC 4.2.1.17). Catalysed by enoyl-CoA hydratase: YIM_44980, YIM_09170; 3-hydroxyacyl-CoA dehydrogenase / enoyl-CoA hydratase / 3-hydroxybutyryl-CoA epimerase: fadJ1.
* Links (R)-(+)-Citronellal and Citronellate. (R)-(+)-Citronellal + NAD+ + H2O <=> Citronellate + NADH + H+ (R08087, EC 1.2.1.-). Catalysed by citronellol/citronellal dehydrogenase: gdhIV2 (YIM_18375), YIM_21990.
* Links (S)-(-)-Citronellal and Citronellate. (S)-(-)-Citronellal + NAD+ + H2O <=> Citronellate + NADH + H+ (R08096, EC 1.2.1.-). Catalysed by citronellol/citronellal dehydrogenase: gdhIV2, YIM_21990.
* Links beta-Citronellol and (R)-(+)-Citronellal. beta-Citronellol + NAD+ <=> (R)-(+)-Citronellal + NADH + H+ (R10125, EC 1.1.1.-). Catalysed by citronellol/citronellal dehydrogenase: gdhIV2, YIM_21990.
* Links (-)-Citronellol and (S)-(-)-Citronellal. (-)-Citronellol + NAD+ <=> (S)-(-)-Citronellal + NADH + H+ (R10126, EC 1.1.1.-). Catalysed by citronellol/citronellal dehydrogenase: gdhIV2, YIM_21990.
